Lipids in Pseudomonas pohangensis DSM 17875
Subsystem of EMBL GEMs Pseudomonas pohangensis DSM 17875, a genome-scale metabolic model of Pseudomonas pohangensis DSM 17875. It holds 3 reactions and 2 genes.
The model file names no subsystems; reactions are grouped by the subsystem or pathway that their identifiers have in BiGG, VMH, KEGG or MetaCyc, so a group may be only a fragment of its pathway.

1. Acetyl CoA C acyltransferase  dodecanoyl CoA
   Acetyl-CoA + Dodecanoyl CoA n C120CoA <-> 3-Oxotetradecanoyl-CoA + CoA  (cytosol)

2. Acyl CoA dehydrogenase  2 methylbutnoyl CoA, EC 1.3.99.2
   O2 + 2 2-Methylbutanoyl-CoA -> 2 H2O + 2 Trans-2-Methylbut-2-enoyl-CoA  (cytosol)
   Genes: WP_090193334.1

3. Acyl CoA dehydrogenase  dodecanoyl CoA
   NAD+ + Dodecanoyl CoA n C120CoA <-> H+ + NADH + Trans Dodec 2 enoyl CoA  (cytosol)
   Genes: WP_090192876.1 or WP_090193334.1

Genes: WP_090193334.1, WP_090192876.1